Organism: Mus musculus (translated from human by orthology)
Evidence: text mining, prediction, high-throughput screens or automatic expansion of pathway diagrams; not curated as such by hand

Text-mined or predicted regulation:
Cebpa (CCAAT/enhancer-binding protein alpha) induces transcription of [this gene product] [GEREDB, PAZAR, DoRothEA confidence D; PMID 17187757]
Foxa3 (Hepatocyte nuclear factor 3-gamma) induces transcription of [this gene product] [GEREDB; PMID 17187757]
Transcription factors without a cited paper, each regulates transcription of [this gene product]: Ctcf, Ets1, Fos, Foxa1, Gata3, Hnf4a [PAZAR, DoRothEA confidence D]

Target: Slc28a2
Identifier: O88627
Protein name: Sodium/nucleoside cotransporter 2